Organism: Trochodendron aralioides
Source: MapMan bin assignment (PLAZA 5.0)

Genes assigned to this bin (5):
TAR376G0992, TAR381G0703, TAR381G1394, TAR625G0328, TAR628G0145

MapMan bin: Coenzyme metabolism > iron-sulfur cluster assembly machinery > mitochondrial ISC system > transfer phase > chaperone (HSCA)
Identifier: 7.11.2.2.5
Parent bin: Coenzyme metabolism > iron-sulfur cluster assembly machinery > mitochondrial ISC system > transfer phase
